Organism: Eikenella halliae. Proteins placed by automatic annotation (unreviewed entries).

Sub-pathway: 7,8-dihydroneopterin triphosphate from GTP
Step 1 of 1: GTP cyclohydrolase I (EC 3.5.4.16). Genes: folE2 (A7Q00_02385, A0A1B6W0F2)
  GTP + H2O = 7,8-dihydroneopterin 3'-triphosphate + formate + H(+) [RHEA:17473]

Pathway: 7,8-dihydroneopterin triphosphate biosynthesis (cofactor biosynthesis) in Eikenella halliae.
